# PFAPA syndrome

Organism: Mus musculus
Source: Rat Genome Database disease ontology annotations
Evidence codes: ISO sequence orthology

An autoimmune disease that is characterized by recurrent febrile episodes associated with aphthous stomatitis, pharyngitis and cervical adenitis.

Genes annotated directly (1):
- Nod2 (nucleotide-binding oligomerization domain containing 2): ISO PMID:21914217

Identifier: DOID:0081451
Synonyms: Marshall syndrome with periodic fever; periodic fever and aphthous stomatitis with pharyngitis and cervical adenitis; Periodic fever and aphthous stomatitis with pharyngitis and cervical adenitis syndrome; Periodic fever and aphthous stomatitis with pharyngitis and cervical lymphadenitis syndrome; periodic fever, aphthous stomatitis, pharyngitis and adenitis; periodic fever-aphtous stomatitis-pharyngitis-adenopathy syndrome
Parent terms: is a autoimmune disease; is a Fever; is a Hereditary Autoinflammatory Diseases
